Disease: Ehrlich tumor carcinoma
Species: Mus musculus
Database: Rat Genome Database disease ontology annotations
Description: A transplantable, poorly differentiated malignant tumor which appeared originally as a spontaneous breast carcinoma in a mouse. It grows in both solid and ascitic forms.
Identifier: DOID:5050
Synonyms: Ehrlich's tumor; Ehrlich's tumour; Ehrlich Ascites Tumor; Ehrlich tumour carcinoma
Parent terms: is a carcinoma; is a breast carcinoma; is a Experimental Neoplasms
Evidence codes: ISO sequence orthology

Genes annotated directly (3):
- Cd40 (CD40 antigen): treatment, ISO PMID:19269163
- Cd40lg (CD40 ligand): treatment, ISO PMID:19269163
- Ceacam20 (CEA cell adhesion molecule 20): ISO from CTD PMID:34605108
